NAD biosynthesis in Roseimicrobium ORNL1

Genome GCF_011044495.1 (Verrucomicrobiota); 8 of 9 orthologous groups present.

- NadB, Aspartate oxidase (COG0029; EC 1.4.3.16): G5S37_RS29965 (WP_165209994.1, 533 aa)
- NadA, Quinolinate synthase (COG0379; EC 2.5.1.72): G5S37_RS09165 (WP_165202941.1, 313 aa)
- NadC, Nicotinate-nucleotide pyrophosphorylase (COG0157; EC 2.4.2.19): G5S37_RS25395 (WP_165207892.1, 283 aa)
- NadD, Nicotinate mononucleotide adenylyltransferase (COG1057; EC 2.7.7.18): G5S37_RS16425 (WP_165205546.1, 461 aa)
- NadE, NAD+ synthase (COG0171; EC 6.3.1.5): G5S37_RS04570 (WP_165201294.1, 545 aa)
- NadR, Nicotinamide mononucleotide adenylyltransferase (COG1056; EC 2.7.7.1): G5S37_RS19095 (WP_165206046.1, 344 aa)
- PncC, Nicotinamide mononucleotide deamidase (COG1546; EC 3.5.1.42): G5S37_RS06740 (WP_165202036.1, 418 aa)
- NadR3, Ribosylnicotinamide kinase (COG3172; EC 2.7.1.22): G5S37_RS19095 (WP_165206046.1, 344 aa)
Not found in this genome: PncB (COG1488)
